Path2Models BMID000000140817: Pyruvate metabolism
Organism: Pseudomonas brassicacearum (strain NFM421)
38 reactions and 63 genes.
The model assigns no subsystems; reactions are grouped by the KEGG pathway of their KEGG reaction, so a group may be only a fragment of its pathway. Arrows are two-way because the pipeline did not curate directions.

1. Acetyl-CoA:acetyl-CoA C-acetyltransferase, EC 2.3.1.16, 2.3.1.9
   CoA + acetoacetyl-CoA(4-) <-> 2 acetyl-CoA(4-)  (intracellular)
   Genes: PSEBR_a1530 or PSEBR_a1904 or PSEBR_a2061 or PSEBR_a2321 or PSEBR_a2937 or PSEBR_a4006 or PSEBR_a652

2. acetyl-CoA:enzyme N6-(dihydrolipoyl)lysine S-acetyltransferase, EC 2.3.1.12
   dihydrolipoylprotein + acetyl-CoA(4-) <-> CoA + [Dihydrolipoyllysine-residue acetyltransferase] S-acetyldihydrolipoyllysine  (intracellular)
   Genes: PSEBR_a3210 or PSEBR_a482 or PSEBR_a2189 or PSEBR_a3211 or PSEBR_a3212 or PSEBR_a3381 or PSEBR_a4138 or PSEBR_a483 or PSEBR_a5619

3. R03270, EC 1.2.4.1
   H(+) + [Dihydrolipoyllysine-residue acetyltransferase] S-acetyldihydrolipoyllysine + Thiamine diphosphate <-> 2-Hydroxyethyl-ThPP + Enzyme N6-(lipoyl)lysine  (intracellular)
   Genes: PSEBR_a2189 or PSEBR_a3211 or PSEBR_a3212 or PSEBR_a483 or PSEBR_a3210 or PSEBR_a3381 or PSEBR_a4138 or PSEBR_a482 or PSEBR_a5619

4. pyruvate:thiamin diphosphate acetaldehydetransferase (decarboxylating), EC 1.2.4.1, 2.2.1.6, 4.1.1.1
   H(+) + H(+) + pyruvate + Thiamine diphosphate <-> CO(2) + 2-Hydroxyethyl-ThPP  (intracellular)
   Genes: PSEBR_a2189 or PSEBR_a3211 or PSEBR_a3212 or PSEBR_a483 or PSEBR_a2343 or PSEBR_a4502 or PSEBR_a4793 or PSEBR_a4794 or PSEBR_a3210 or PSEBR_a3381 or PSEBR_a4138 or PSEBR_a482 or PSEBR_a5619

5. ATP:oxaloacetate carboxy-lyase (transphosphorylating;phosphoenolpyruvate-forming), EC 4.1.1.49
   CO(2) + ADP + phosphoenolpyruvate <-> ATP + oxaloacetate  (intracellular)
   Genes: PSEBR_a287 or PSEBR_a1033

6. Pyruvate:carbon-dioxide ligase (ADP-forming), EC 6.4.1.1
   pyruvate + ATP + bicarbonate <-> H(+) + oxaloacetate + ADP + phosphate  (intracellular)
   Genes: PSEBR_a5592

7. phosphate:oxaloacetate carboxy-lyase (adding phosphate;phosphoenolpyruvate-forming), EC 4.1.1.31
   H(+) + oxaloacetate + phosphate <-> CO(2) + H2O + phosphoenolpyruvate  (intracellular)
   Genes: PSEBR_a1033 or PSEBR_a287

8. (S)-Malate:NADP+ oxidoreductase(oxaloacetate-decarboxylating), EC 1.1.1.38, 1.1.1.39, 1.1.1.40, 4.1.1.3
   CO(2) + pyruvate + NADPH <-> NADP(+) + (S)-malate  (intracellular)
   Genes: PSEBR_a420

9. (S)-malate hydro-lyase (fumarate-forming), EC 4.2.1.2
   H2O + fumarate(2-) <-> (S)-malate  (intracellular)
   Genes: PSEBR_a1534 or PSEBR_a4486 or PSEBR_a838

10. (S)-Malate:(acceptor) oxidoreductase, EC 1.1.5.4, 1.1.99.16
   H(+) + FAD + (S)-malate <-> H(+) + FADH2 + oxaloacetate  (intracellular)
   Genes: PSEBR_a2669 or PSEBR_a4738

11. GTP:oxaloacetate carboxy-lyase (adding GTP;phosphoenolpyruvate-forming), EC 4.1.1.32
   H(+) + oxaloacetate + GTP <-> CO(2) + GDP(2-) + phosphoenolpyruvate  (intracellular)
   Genes: PSEBR_a1033 or PSEBR_a287

12. pyruvate:ubiquinone oxidoreductase, EC 1.2.5.1
   H2O + pyruvate + Ubiquinone <-> CO(2) + acetate + Ubiquinol  (intracellular)
   Genes: PSEBR_a3221

13. Acetaldehyde:NAD+ oxidoreductase, EC 1.17.1.4, 1.2.1.18, 1.2.1.19, 1.2.1.21, 1.2.1.22, 1.2.1.24, 1.2.1.28, 1.2.1.3, 1.2.1.31, 1.2.1.32, 1.2.1.36, 1.2.1.39, 1.2.1.41, 1.2.1.46, 1.2.1.47, 1.2.1.48, 1.2.1.5, 1.2.1.69, 1.2.1.8, 1.5.1.12
   H2O + acetaldehyde + NAD(+) <-> 2 H(+) + NADH(2-) + acetate  (intracellular)
   Genes: PSEBR_a3647 or PSEBR_a568 or PSEBR_a818

14. Acetyl-CoA hydrolase, EC 3.1.2.1
   H2O + acetyl-CoA(4-) <-> H(+) + CoA + acetate  (intracellular)
   Genes: PSEBR_a151

15. ATP:acetate adenylyltransferase, EC 6.2.1.1
   H(+) + acetate + ATP <-> diphosphate(3-) + acetyl AMP  (intracellular)
   Genes: PSEBR_a2939 or PSEBR_a4325 or PSEBR_a4820

16. acetyl adenylate:CoA acetyltransferase, EC 6.2.1.1
   H(+) + AMP + acetyl-CoA(4-) <-> CoA + acetyl AMP  (intracellular)
   Genes: PSEBR_a2939 or PSEBR_a4325 or PSEBR_a4820

17. Acetaldehyde:NADP+ oxidoreductase, EC 1.2.1.3, 1.2.1.4, 1.2.1.5
   H2O + NADP(+) + acetaldehyde <-> 2 H(+) + acetate + NADPH  (intracellular)
   Genes: PSEBR_a3647 or PSEBR_a568 or PSEBR_a818

18. Acetate:CoA ligase (ADP-forming), EC 6.2.1.13
   CoA + acetate + ATP <-> acetyl-CoA(4-) + ADP + phosphate  (intracellular)
   Genes: PSEBR_a2939 or PSEBR_a4325 or PSEBR_a4820

19. acetyl-CoA:3-methyl-2-oxobutanoate C-acetyltransferase (thioester-hydrolysing, carboxymethyl-forming), EC 2.3.3.13, 4.1.3.12
   H2O + acetyl-CoA(4-) + 3-methyl-2-oxobutanoate <-> H(+) + CoA + (2S)-2-isopropylmalate(2-)  (intracellular)
   Genes: PSEBR_a729 or PSEBR_a944

20. acetyl-CoA:phosphate acetyltransferase, EC 2.3.1.8
   CoA + acetyl phosphate(2-) <-> acetyl-CoA(4-) + phosphate  (intracellular)
   Genes: PSEBR_a4723

21. acetyl-CoA:glyoxylate C-acetyltransferase (thioester-hydrolysing, carboxymethyl-forming), EC 2.3.3.9, 4.1.3.2
   H2O + acetyl-CoA(4-) + glyoxylate <-> H(+) + CoA + (S)-malate  (intracellular)
   Genes: PSEBR_a5188

22. (S)-malate:NAD+ oxidoreductase (decarboxylating), EC 1.1.1.38, 1.1.1.39, 1.1.1.40, 4.1.1.3
   NAD(+) + (S)-malate <-> NADH(2-) + CO(2) + pyruvate  (intracellular)
   Genes: PSEBR_a420

23. pyruvate:ferredoxin 2-oxidoreductase (CoA-acetylating), EC 1.2.7.-, 1.2.7.1
   H(+) + CO(2) + reduced ferredoxin + acetyl-CoA(4-) <-> CoA + oxidized ferredoxin + pyruvate  (intracellular)
   Genes: PSEBR_a2189 or PSEBR_a3210 or PSEBR_a3211 or PSEBR_a3212 or PSEBR_a3381 or PSEBR_a4138 or PSEBR_a482 or PSEBR_a483 or PSEBR_a5619

24. ATP:pyruvate 2-O-phosphotransferase, EC 2.7.1.40
   pyruvate + ATP <-> H(+) + ADP + phosphoenolpyruvate  (intracellular)
   Genes: PSEBR_a4160 or PSEBR_a4482 or PSEBR_a932 or PSEBR_a1677

25. ATP:pyruvate,water phosphotransferase, EC 2.7.9.2
   H2O + pyruvate + ATP <-> 2 H(+) + AMP + phosphoenolpyruvate + phosphate  (intracellular)
   Genes: PSEBR_a1677 or PSEBR_a4160 or PSEBR_a4482

26. NTP:pyruvate O2-phosphotransferase, EC 2.7.1.40
   pyruvate + ribonucleoside triphosphate <-> ribonucleoside diphosphate + phosphoenolpyruvate  (intracellular)
   Genes: PSEBR_a4160 or PSEBR_a4482 or PSEBR_a1677

27. ITP:oxaloacetate carboxy-lyase (adding ITP; phosphoenolpyruvate-forming), EC 4.1.1.32, 4.1.1.49
   H(+) + CO(2) + phosphoenolpyruvate + IDP <-> ITP(3-) + oxaloacetate  (intracellular)
   Genes: PSEBR_a1033 or PSEBR_a287

28. oxaloacetate carboxy-lyase (pyruvate-forming), EC 1.1.1.38, 1.1.1.40, 4.1.1.-, 4.1.1.3
   H(+) + oxaloacetate <-> CO(2) + pyruvate  (intracellular)
   Genes: PSEBR_a5592

29. pyruvaldehyde:NAD+ oxidoreductase, EC 1.2.1.22, 1.2.1.23, 1.2.1.8
   H2O + methylglyoxal + NAD(+) <-> 2 H(+) + NADH(2-) + pyruvate  (intracellular)
   Genes: PSEBR_a2977

30. enzyme N6-(dihydrolipoyl)lysine:NAD+ oxidoreductase, EC 1.8.1.4
   H(+) + NADH(2-) + Enzyme N6-(lipoyl)lysine <-> dihydrolipoylprotein + NAD(+)  (intracellular)
   Genes: PSEBR_a3381 or PSEBR_a4138 or PSEBR_a5619 or PSEBR_a4139 or PSEBR_a4140 or PSEBR_a3378 or PSEBR_a3379 or PSEBR_a3380 or PSEBR_a2189 or PSEBR_a3210 or PSEBR_a3211 or PSEBR_a3212 or PSEBR_a482 or PSEBR_a483

31. (R)-Lactate:NAD+ oxidoreductase, EC 1.1.1.28
   H(+) + NADH(2-) + pyruvate <-> (R)-lactate + NAD(+)  (intracellular)
   Genes: PSEBR_a4262

32. (R)-S-Lactoylglutathione hydrolase, EC 3.1.2.6
   H(+) + (R)-lactate + glutathione <-> (R)-S-lactoylglutathionate(1-) + H2O  (intracellular)
   Genes: PSEBR_a3286

33. (R)-S-Lactoylglutathione methylglyoxal-lyase (isomerizing), EC 4.4.1.5
   methylglyoxal + glutathione <-> (R)-S-lactoylglutathionate(1-)  (intracellular)
   Genes: PSEBR_a3412

34. (S)-lactaldehyde:NAD+ oxidoreductase, EC 1.2.1.-, 1.2.1.21, 1.2.1.22
   H2O + (S)-lactaldehyde + NAD(+) <-> 2 H(+) + NADH(2-) + (S)-lactate  (intracellular)
   Genes: PSEBR_a2977

35. (R)-Lactaldehyde:NAD+ oxidoreductase, EC 1.1.1.21, 1.1.1.78, 1.1.1.79
   H(+) + NADH(2-) + methylglyoxal <-> NAD(+) + (R)-lactaldehyde  (intracellular)
   Genes: PSEBR_a3492

36. Acetyl-CoA:formate C-acetyltransferase, EC 1.97.1.4, 2.3.1.54
   CoA + pyruvate <-> acetyl-CoA(4-) + formate  (intracellular)
   Genes: PSEBR_a2189 or PSEBR_a3210 or PSEBR_a3211 or PSEBR_a3212 or PSEBR_a3381 or PSEBR_a4138 or PSEBR_a482 or PSEBR_a483 or PSEBR_a5619

37. Acetyl-CoA:carbon-dioxide ligase (ADP-forming), EC 6.4.1.2
   H(+) + malonyl-CoA(5-) + ADP + phosphate <-> acetyl-CoA(4-) + ATP + bicarbonate  (intracellular)
   Genes: PSEBR_a1081 or PSEBR_a3859 or PSEBR_a633 or PSEBR_a634

38. Succinate:ubiquinone oxidoreductase, EC 1.3.5.1
   succinate(2-) + Ubiquinone <-> Ubiquinol + fumarate(2-)  (intracellular)
   Genes: PSEBR_a4141 or PSEBR_a4142 or PSEBR_a4143 or PSEBR_a4144